GMP biosynthesis via salvage pathway in Pseudosulfitobacter pseudonitzschiae

Class: Purine metabolism. Proteins placed by automatic annotation (unreviewed entries).

Sub-pathway: GMP from guanine
Step 1 of 1: hypoxanthine phosphoribosyltransferase (EC 2.4.2.8); xanthine phosphoribosyltransferase (EC 2.4.2.22). Genes: gpt (SUH3_02610, A0A073J7V8)
  IMP + diphosphate = hypoxanthine + 5-phospho-alpha-D-ribose 1-diphosphate [RHEA:17973]
  GMP + diphosphate = guanine + 5-phospho-alpha-D-ribose 1-diphosphate [RHEA:25424]
  XMP + diphosphate = xanthine + 5-phospho-alpha-D-ribose 1-diphosphate [RHEA:10800]
Step 1 of 1: hypoxanthine phosphoribosyltransferase (EC 2.4.2.8); xanthine phosphoribosyltransferase (EC 2.4.2.22). Genes: gpt (SULPSESMR1_01772, A0A221K117)
  GMP + diphosphate = guanine + 5-phospho-alpha-D-ribose 1-diphosphate [RHEA:25424]
  IMP + diphosphate = hypoxanthine + 5-phospho-alpha-D-ribose 1-diphosphate [RHEA:17973]
  XMP + diphosphate = xanthine + 5-phospho-alpha-D-ribose 1-diphosphate [RHEA:10800]
